A KEGG organism pathway
Organism: Arachnia rubra (Prokaryotes > Bacteria > Actinomycetota > Arachnia)
Projected from a reference pathway through KEGG orthologs, so not all of it need apply to this organism.

Reactions:
- 3-Hydroxykynurenamine => 4,8-Dihydroxyquinoline. 3-Hydroxykynurenamine + Oxygen <=> 4,8-Dihydroxyquinoline + Ammonia + Hydrogen peroxide (R04907, EC 1.4.3.4). Catalysed by monoamine oxidase: J5A65_13135.
- 2-Oxoadipate => Glutaryl-CoA. 2-Oxoadipate + CoA + NAD+ <=> Glutaryl-CoA + CO2 + NADH + H+ (R01933, EC 1.2.1.-). Catalysed by dihydrolipoyl dehydrogenase: J5A65_05390, lpdA (J5A65_07555), lpdA (J5A65_11715).
- 5-Hydroxykynurenamine => 4,6-Dihydroxyquinoline. 5-Hydroxykynurenamine + H2O + Oxygen <=> 4,6-Dihydroxyquinoline + Ammonia + Hydrogen peroxide + H2O (R04908, EC 1.4.3.4). Catalysed by monoamine oxidase: J5A65_13135.
- Serotonin => 5-Hydroxyindoleacetaldehyde. Serotonin + H2O + Oxygen <=> 5-Hydroxyindoleacetaldehyde + Ammonia + Hydrogen peroxide (R02908, EC 1.4.3.4). Catalysed by monoamine oxidase: J5A65_13135.
- Tryptamine => Indole-3-acetaldehyde. Tryptamine + H2O + Oxygen <=> Indole-3-acetaldehyde + Ammonia + Hydrogen peroxide (R02173, EC 1.4.3.4). Catalysed by monoamine oxidase: J5A65_13135.

This pathway is Tryptophan metabolism - Arachnia rubra.
KEGG pathway arub00380
Class: Metabolism > Amino acid metabolism
